Fatty acid biosynthesis in Flammeovirga agarivorans

Class: Lipid metabolism. Proteins placed by automatic annotation (unreviewed entries).

Member: enoyl-[acyl-carrier-protein] reductase (NADH) (EC 1.3.1.9); trans-2-enoyl-CoA reductase (NAD(+)) (EC 1.3.1.44). Genes: fabV (HGP29_01605, A0A7X8SGM0)
  a 2,3-saturated acyl-[ACP] + NAD(+) = a (2E)-enoyl-[ACP] + NADH + H(+) [RHEA:10240]
  a 2,3-saturated acyl-CoA + NAD(+) = a (2E)-enoyl-CoA + NADH + H(+) [RHEA:18177]
Member: beta-ketoacyl-[acyl-carrier-protein] synthase III (EC 2.3.1.180). Genes: fabH (HGP29_04520, A0A7X8XUV3), fabH (HGP29_14770, A0A7X8XWP2), fabH (HGP29_20340, A0A7X8XXT3)
  malonyl-[ACP] + acetyl-CoA + H(+) = 3-oxobutanoyl-[ACP] + CO2 + CoA [RHEA:12080]
Member: 3-oxoacyl-[acyl-carrier-protein] reductase (EC 1.1.1.100). Genes: fabG (HGP29_01215, A0A7X8SGF7)
  a (3R)-hydroxyacyl-[ACP] + NADP(+) = a 3-oxoacyl-[ACP] + NADPH + H(+) [RHEA:17397]
Member: beta-ketoacyl-[acyl-carrier-protein] synthase I (EC 2.3.1.41); beta-ketoacyl-[acyl-carrier-protein] synthase II (EC 2.3.1.179). Genes: fabF (HGP29_08325, A0A7X8SJA1)
  a fatty acyl-[ACP] + malonyl-[ACP] + H(+) = a 3-oxoacyl-[ACP] + holo-[ACP] + CO2 [RHEA:22836]
  (9Z)-hexadecenoyl-[ACP] + malonyl-[ACP] + H(+) = 3-oxo-(11Z)-octadecenoyl-[ACP] + holo-[ACP] + CO2 [RHEA:55040]
Other members. Genes: acpP (HGP29_08320, A0A7X8SJ50), accB (HGP29_14760, A0A7X8XWQ0)
